Regulon: LOC101489539 targets
Species: Cicer arietinum
Database: PlantRegMap
Product: ethylene-responsive transcription factor RAP2-7
Method: promoter scan with the factor's binding motif, no further support

Genes with the motif in their promoter (264):
LOC101497966, LOC101502713, LOC101498048, LOC101493762, LOC101506290, LOC101513555, LOC101493189, LOC101491037, LOC101492195, LOC101492432, LOC101494014, LOC101496492, LOC101513301, LOC101505581, LOC101490075, LOC101491235, LOC105853137, LOC101507020, LOC101515769, LOC101506094, LOC101488325, LOC101511687, LOC101502095, LOC101490064, LOC101495013,
LOC105852667, LOC105853007, LOC101489127, LOC105852855, LOC101512103, LOC101505883, TRNAN-GUU, LOC101493250, LOC101514183, LOC101493712, LOC101491070, LOC101514577, LOC101514027, LOC101510060, LOC101503776, LOC101492911, LOC101504132, LOC101497259, LOC101491794, LOC105852997, LOC101497816, LOC101504602, LOC101495766, LOC101502030, TRNAV-CAC,
LOC101499628, LOC101498348, LOC101488911, LOC101503895, LOC101497829, LOC101495473, LOC101512775, LOC101496678, LOC101490873, LOC101507933, LOC101497078, LOC101497205, LOC101489700, LOC101513627, LOC101498068, LOC101498474, LOC101514950, LOC101512011, LOC101502419, LOC105851231, LOC105852802, LOC105852305, LOC101499288, LOC101490085, LOC101497453,
LOC101494948, LOC101490084, LOC101490921, LOC101490767, LOC101500097, LOC101513990, LOC101512825, LOC101511232, LOC101492144, LOC101492658, atpE, LOC101489555, LOC101508540, LOC101490771, LOC101500559, LOC101494947, LOC101493795, LOC101500959, LOC101498346, LOC105852135, LOC101490071, LOC101512317, LOC101490528, LOC101497544, LOC101490537,
LOC101492651, LOC101502573, LOC105852928, LOC101488582, LOC101506492, LOC101504821, LOC105851230, LOC105852314, LOC101500897, LOC101504772, LOC101510387, LOC101497067, LOC101509908, LOC105852916, LOC101502472, LOC101492071, LOC105852966, LOC101488506, LOC101489938, LOC101489445, LOC101498558, TRNAA-AGC, LOC101504555, TRNAI-UAU, LOC101501566,
LOC101492981, LOC101497699, LOC101496481, LOC101510341, LOC105852348, LOC105852482, LOC101494186, LOC101498789, LOC101513110, LOC105851623, LOC101500426, LOC101510995, LOC101503585, LOC101488261, LOC105851054, LOC101504342, LOC101507354, LOC105851786, LOC101515755, LOC105851462, LOC101505256, LOC105852206, LOC101496270, TRNAT-AGU, LOC101508244,
LOC101493281, LOC101514125, LOC101492020, LOC101507943, LOC101498286, LOC101504309, LOC101505523, LOC101514014, LOC101496280, TRNAW-CCA, LOC101495471, LOC101500928, LOC101503940, LOC101506384, LOC105851354, LOC101503126, LOC101497238, LOC105851658, LOC101508830, LOC101492628, LOC101496625, LOC101514901, LOC101499217, LOC101503047, LOC101493905,
LOC101513601, LOC101511182, LOC101491267, LOC101502748, LOC101494908, LOC101507434, LOC101495768, LOC101509620, LOC101493119, LOC101510704, LOC101510421, LOC101505515, LOC101503076, LOC101507242, LOC101495507, LOC101499059, LOC101512874, LOC101514974, LOC101494399, LOC101488992, LOC101510884, LOC101515301, LOC101489948, LOC101490139, LOC101495050,
LOC101508889, LOC101490634, LOC101511204, LOC101496073, LOC101497728, LOC101515245, LOC101497395, LOC101503804, LOC101497010, LOC101493934, LOC101512880, LOC101508305, LOC101491192, LOC101502545, LOC101503667, LOC101506752, LOC101512280, LOC101510278, LOC101489868, LOC101504380, LOC101514603, LOC101490370, LOC101493862, LOC101500330, LOC101507283,
LOC105851305, LOC101494698, LOC101505767, LOC105852308, LOC101504790, LOC101500780, LOC101505570, LOC105851908, LOC101495885, LOC101496225, LOC105851731, LOC101502247, LOC101500882, TRNAQ-UUG, LOC101497602, LOC105851973, LOC101490839, LOC101496884, LOC105851393, LOC101496741, LOC101513674, LOC101501732, LOC101510041, TRNAG-GCC, LOC101495286,
LOC105853053, LOC101511706, LOC101515532, LOC101505612, LOC101502975, LOC101502505, LOC101493511, LOC105853032, LOC101501471, LOC105852599, LOC101507862, LOC101504201, LOC101502016, LOC101505524
